Pathway: Metabolism of xenobiotics by cytochrome P450 - Anopheles merus
KEGG pathway amer00980
Organism: Anopheles merus (Eukaryotes > Animals > Insects > Diptera)
Projected from a reference pathway through KEGG orthologs, so not all of it need apply to this organism.
Class: Metabolism > Xenobiotics biodegradation and metabolism

## Reactions
- (1R,2S)-Naphthalene 1,2-oxide => (1R)-Hydroxy-(2R)-glutathionyl-1,2-dihydronaphthalene. (1R,2S)-Naphthalene 1,2-oxide + Glutathione <=> (1R)-Hydroxy-(2R)-glutathionyl-1,2-dihydronaphthalene (R07002, EC 2.5.1.18). Catalysed by glutathione S-transferase: gfzf (121594838), 121596667, 121596668, 121596669, 121596670, 121596846, 121588119, GstD11 (121588121), 121588122, GstT3 (121597015), 121597795, 121598008, 121598009, 121598010, 121598011, 121588940, 121588941, 121588942, 121588943, 121589195, 121589559, 121589560, 121590446, 121590456, 121591384, 121603681, 121603692, 121603693; prostaglandin-H2 D-isomerase / glutathione transferase: 121598610, 121598952, 121601453.
- 1,2-Dihydronaphthalene-1,2-diol => Naphthalene-1,2-diol. 1,2-Dihydronaphthalene-1,2-diol + NADP+ <=> Naphthalene-1,2-diol + NADPH + H+ (R07015, EC 1.3.1.20). Catalysed by dihydrodiol dehydrogenase / D-xylose 1-dehydrogenase (NADP): 121596412, 121596856.
- (1S,2R)-Naphthalene 1,2-oxide => (1R)-Glutathionyl-(2R)-hydroxy-1,2-dihydronaphthalene. (1S,2R)-Naphthalene 1,2-oxide + Glutathione <=> (1R)-Glutathionyl-(2R)-hydroxy-1,2-dihydronaphthalene (R07003, EC 2.5.1.18). Catalysed by glutathione S-transferase: gfzf, 121596667, 121596668, 121596669, 121596670, 121596846, 121588119, GstD11, 121588122, GstT3, 121597795, 121598008, 121598009, 121598010, 121598011, 121588940, 121588941, 121588942, 121588943, 121589195, 121589559, 121589560, 121590446, 121590456, 121591384, 121603681, 121603692, 121603693; prostaglandin-H2 D-isomerase / glutathione transferase: 121598610, 121598952, 121601453.
- (1S,2R)-Naphthalene 1,2-oxide => (1S)-Hydroxy-(2S)-glutathionyl-1,2-dihydronaphthalene. (1S,2R)-Naphthalene 1,2-oxide + Glutathione <=> (1S)-Hydroxy-(2S)-glutathionyl-1,2-dihydronaphthalene (R07004, EC 2.5.1.18). Catalysed by glutathione S-transferase: gfzf, 121596667, 121596668, 121596669, 121596670, 121596846, 121588119, GstD11, 121588122, GstT3, 121597795, 121598008, 121598009, 121598010, 121598011, 121588940, 121588941, 121588942, 121588943, 121589195, 121589559, 121589560, 121590446, 121590456, 121591384, 121603681, 121603692, 121603693; prostaglandin-H2 D-isomerase / glutathione transferase: 121598610, 121598952, 121601453.
- 1-Nitronaphthalene-7,8-oxide => 1-Nitro-7-hydroxy-8-glutathionyl-7,8-dihydronaphthalene. 1-Nitronaphthalene-7,8-oxide + Glutathione <=> 1-Nitro-7-hydroxy-8-glutathionyl-7,8-dihydronaphthalene (R07023, EC 2.5.1.18). Catalysed by glutathione S-transferase: gfzf, 121596667, 121596668, 121596669, 121596670, 121596846, 121588119, GstD11, 121588122, GstT3, 121597795, 121598008, 121598009, 121598010, 121598011, 121588940, 121588941, 121588942, 121588943, 121589195, 121589559, 121589560, 121590446, 121590456, 121591384, 121603681, 121603692, 121603693; prostaglandin-H2 D-isomerase / glutathione transferase: 121598610, 121598952, 121601453.
- 1-Nitronaphthalene-7,8-oxide => 1-Nitro-7-glutathionyl-8-hydroxy-7,8-dihydronaphthalene. 1-Nitronaphthalene-7,8-oxide + Glutathione <=> 1-Nitro-7-glutathionyl-8-hydroxy-7,8-dihydronaphthalene (R07024, EC 2.5.1.18). Catalysed by glutathione S-transferase: gfzf, 121596667, 121596668, 121596669, 121596670, 121596846, 121588119, GstD11, 121588122, GstT3, 121597795, 121598008, 121598009, 121598010, 121598011, 121588940, 121588941, 121588942, 121588943, 121589195, 121589559, 121589560, 121590446, 121590456, 121591384, 121603681, 121603692, 121603693; prostaglandin-H2 D-isomerase / glutathione transferase: 121598610, 121598952, 121601453.
- 1-Nitronaphthalene-5,6-oxide => 1-Nitro-5-hydroxy-6-glutathionyl-5,6-dihydronaphthalene. 1-Nitronaphthalene-5,6-oxide + Glutathione <=> 1-Nitro-5-hydroxy-6-glutathionyl-5,6-dihydronaphthalene (R07025, EC 2.5.1.18). Catalysed by glutathione S-transferase: gfzf, 121596667, 121596668, 121596669, 121596670, 121596846, 121588119, GstD11, 121588122, GstT3, 121597795, 121598008, 121598009, 121598010, 121598011, 121588940, 121588941, 121588942, 121588943, 121589195, 121589559, 121589560, 121590446, 121590456, 121591384, 121603681, 121603692, 121603693; prostaglandin-H2 D-isomerase / glutathione transferase: 121598610, 121598952, 121601453.
- 1-Nitronaphthalene-5,6-oxide => 1-Nitro-5-glutathionyl-6-hydroxy-5,6-dihydronaphthalene. 1-Nitronaphthalene-5,6-oxide + Glutathione <=> 1-Nitro-5-glutathionyl-6-hydroxy-5,6-dihydronaphthalene (R07026, EC 2.5.1.18). Catalysed by glutathione S-transferase: gfzf, 121596667, 121596668, 121596669, 121596670, 121596846, 121588119, GstD11, 121588122, GstT3, 121597795, 121598008, 121598009, 121598010, 121598011, 121588940, 121588941, 121588942, 121588943, 121589195, 121589559, 121589560, 121590446, 121590456, 121591384, 121603681, 121603692, 121603693; prostaglandin-H2 D-isomerase / glutathione transferase: 121598610, 121598952, 121601453.
- Bromobenzene-3,4-oxide => 3,4-Dihydro-3-hydroxy-4-S-glutathionyl bromobenzene. Bromobenzene-3,4-oxide + Glutathione <=> 3,4-Dihydro-3-hydroxy-4-S-glutathionyl bromobenzene (R07069, EC 2.5.1.18). Catalysed by glutathione S-transferase: gfzf, 121596667, 121596668, 121596669, 121596670, 121596846, 121588119, GstD11, 121588122, GstT3, 121597795, 121598008, 121598009, 121598010, 121598011, 121588940, 121588941, 121588942, 121588943, 121589195, 121589559, 121589560, 121590446, 121590456, 121591384, 121603681, 121603692, 121603693; prostaglandin-H2 D-isomerase / glutathione transferase: 121598610, 121598952, 121601453.
- Bromobenzene-2,3-oxide => 2,3-Dihydro-2-S-glutathionyl-3-hydroxy bromobenzene. Bromobenzene-2,3-oxide + Glutathione <=> 2,3-Dihydro-2-S-glutathionyl-3-hydroxy bromobenzene (R07070, EC 2.5.1.18). Catalysed by glutathione S-transferase: gfzf, 121596667, 121596668, 121596669, 121596670, 121596846, 121588119, GstD11, 121588122, GstT3, 121597795, 121598008, 121598009, 121598010, 121598011, 121588940, 121588941, 121588942, 121588943, 121589195, 121589559, 121589560, 121590446, 121590456, 121591384, 121603681, 121603692, 121603693; prostaglandin-H2 D-isomerase / glutathione transferase: 121598610, 121598952, 121601453.
- Benzo[a]pyrene-7,8-dihydrodiol => 7,8-Dihydro-7-hydroxy-8-S-glutathionyl-benzo[a]pyrene. Benzo[a]pyrene-7,8-dihydrodiol + Glutathione <=> 7,8-Dihydro-7-hydroxy-8-S-glutathionyl-benzo[a]pyrene + H2O (R07084, EC 2.5.1.18). Catalysed by glutathione S-transferase: gfzf, 121596667, 121596668, 121596669, 121596670, 121596846, 121588119, GstD11, 121588122, GstT3, 121597795, 121598008, 121598009, 121598010, 121598011, 121588940, 121588941, 121588942, 121588943, 121589195, 121589559, 121589560, 121590446, 121590456, 121591384, 121603681, 121603692, 121603693; prostaglandin-H2 D-isomerase / glutathione transferase: 121598610, 121598952, 121601453.
- Benzo[a]pyrene-4,5-oxide => 4,5-Dihydro-4-hydroxy-5-S-glutathionyl-benzo[a]pyrene. Benzo[a]pyrene-4,5-oxide + Glutathione <=> 4,5-Dihydro-4-hydroxy-5-S-glutathionyl-benzo[a]pyrene (R07083, EC 2.5.1.18). Catalysed by glutathione S-transferase: gfzf, 121596667, 121596668, 121596669, 121596670, 121596846, 121588119, GstD11, 121588122, GstT3, 121597795, 121598008, 121598009, 121598010, 121598011, 121588940, 121588941, 121588942, 121588943, 121589195, 121589559, 121589560, 121590446, 121590456, 121591384, 121603681, 121603692, 121603693; prostaglandin-H2 D-isomerase / glutathione transferase: 121598610, 121598952, 121601453.
- 2,2-Dichloroacetaldehyde => S-(2,2-Dichloro-1-hydroxy)ethyl glutathione. 2,2-Dichloroacetaldehyde + Glutathione <=> S-(2,2-Dichloro-1-hydroxy)ethyl glutathione (R07091, EC 2.5.1.18). Catalysed by glutathione S-transferase: gfzf, 121596667, 121596668, 121596669, 121596670, 121596846, 121588119, GstD11, 121588122, GstT3, 121597795, 121598008, 121598009, 121598010, 121598011, 121588940, 121588941, 121588942, 121588943, 121589195, 121589559, 121589560, 121590446, 121590456, 121591384, 121603681, 121603692, 121603693; prostaglandin-H2 D-isomerase / glutathione transferase: 121598610, 121598952, 121601453.
- 1,1-Dichloroethylene epoxide => 2-(S-Glutathionyl)acetyl chloride. 1,1-Dichloroethylene epoxide + Glutathione <=> 2-(S-Glutathionyl)acetyl chloride + Hydrochloric acid (R07092, EC 2.5.1.18). Catalysed by glutathione S-transferase: gfzf, 121596667, 121596668, 121596669, 121596670, 121596846, 121588119, GstD11, 121588122, GstT3, 121597795, 121598008, 121598009, 121598010, 121598011, 121588940, 121588941, 121588942, 121588943, 121589195, 121589559, 121589560, 121590446, 121590456, 121591384, 121603681, 121603692, 121603693; prostaglandin-H2 D-isomerase / glutathione transferase: 121598610, 121598952, 121601453.
- 2-(S-Glutathionyl)acetyl chloride => 2-(S-Glutathionyl)acetyl glutathione. 2-(S-Glutathionyl)acetyl chloride + Glutathione <=> 2-(S-Glutathionyl)acetyl glutathione + Hydrochloric acid (R07094, EC 2.5.1.18). Catalysed by glutathione S-transferase: gfzf, 121596667, 121596668, 121596669, 121596670, 121596846, 121588119, GstD11, 121588122, GstT3, 121597795, 121598008, 121598009, 121598010, 121598011, 121588940, 121588941, 121588942, 121588943, 121589195, 121589559, 121589560, 121590446, 121590456, 121591384, 121603681, 121603692, 121603693; prostaglandin-H2 D-isomerase / glutathione transferase: 121598610, 121598952, 121601453.
- Chloroacetyl chloride => S-(2-Chloroacetyl)glutathione. Chloroacetyl chloride + Glutathione <=> S-(2-Chloroacetyl)glutathione + Hydrochloric acid (R07093, EC 2.5.1.18). Catalysed by glutathione S-transferase: gfzf, 121596667, 121596668, 121596669, 121596670, 121596846, 121588119, GstD11, 121588122, GstT3, 121597795, 121598008, 121598009, 121598010, 121598011, 121588940, 121588941, 121588942, 121588943, 121589195, 121589559, 121589560, 121590446, 121590456, 121591384, 121603681, 121603692, 121603693; prostaglandin-H2 D-isomerase / glutathione transferase: 121598610, 121598952, 121601453.
- Chloral hydrate => Trichloroacetate. Chloral hydrate + NAD+ <=> Trichloroacetate + NADH + H+ (R07104, EC 1.2.1.5). Catalysed by aldehyde dehydrogenase (NAD(P)+): 121594704, 121602544.
- Chloral hydrate => Trichloroethanol. Chloral hydrate + NADH + H+ <=> Trichloroethanol + NAD+ + H2O (R07105, EC 1.1.1.1). Catalysed by S-(hydroxymethyl)glutathione dehydrogenase / alcohol dehydrogenase: 121599355, 121602614.
- Trichloroethanol <=> Trichloroethanol glucuronide. Trichloroethanol + UDP-glucuronate <=> Trichloroethanol glucuronide + UDP (R07106, EC 2.4.1.17). Catalysed by glucuronosyltransferase: 121594386, 121594621, 121596092, 121596205, 121596206, 121588016, 121596940, 121597371, 121589073, 121591599, 121591600, 121591601, 121600575, 121601097, 121592696, 121603291, 121593687, 121594181.
- Trichloroethene => S-(1,2-Dichlorovinyl)glutathione. Trichloroethene + Glutathione <=> S-(1,2-Dichlorovinyl)glutathione + Hydrochloric acid (R07100, EC 2.5.1.18). Catalysed by glutathione S-transferase: gfzf, 121596667, 121596668, 121596669, 121596670, 121596846, 121588119, GstD11, 121588122, GstT3, 121597795, 121598008, 121598009, 121598010, 121598011, 121588940, 121588941, 121588942, 121588943, 121589195, 121589559, 121589560, 121590446, 121590456, 121591384, 121603681, 121603692, 121603693; prostaglandin-H2 D-isomerase / glutathione transferase: 121598610, 121598952, 121601453.
- 2-Bromoacetaldehyde => S-(Formylmethyl)glutathione. 2-Bromoacetaldehyde + Glutathione <=> S-(Formylmethyl)glutathione + Hydrobromic acid (R07116, EC 2.5.1.18). Catalysed by glutathione S-transferase: gfzf, 121596667, 121596668, 121596669, 121596670, 121596846, 121588119, GstD11, 121588122, GstT3, 121597795, 121598008, 121598009, 121598010, 121598011, 121588940, 121588941, 121588942, 121588943, 121589195, 121589559, 121589560, 121590446, 121590456, 121591384, 121603681, 121603692, 121603693; prostaglandin-H2 D-isomerase / glutathione transferase: 121598610, 121598952, 121601453.
- 1,2-Dibromoethane => Glutathione episulfonium ion. 1,2-Dibromoethane + Glutathione + H+ <=> Glutathione episulfonium ion + 2 Hydrobromic acid (R07113, EC 2.5.1.18). Catalysed by glutathione S-transferase: gfzf, 121596667, 121596668, 121596669, 121596670, 121596846, 121588119, GstD11, 121588122, GstT3, 121597795, 121598008, 121598009, 121598010, 121598011, 121588940, 121588941, 121588942, 121588943, 121589195, 121589559, 121589560, 121590446, 121590456, 121591384, 121603681, 121603692, 121603693; prostaglandin-H2 D-isomerase / glutathione transferase: 121598610, 121598952, 121601453.
- Aflatoxin B1-exo-8,9-epoxide => Aflatoxin B1exo-8,9-epoxide-GSH. Aflatoxin B1-exo-8,9-epoxide + Glutathione <=> Aflatoxin B1exo-8,9-epoxide-GSH (R09409, EC 2.5.1.18). Catalysed by glutathione S-transferase: gfzf, 121596667, 121596668, 121596669, 121596670, 121596846, 121588119, GstD11, 121588122, GstT3, 121597795, 121598008, 121598009, 121598010, 121598011, 121588940, 121588941, 121588942, 121588943, 121589195, 121589559, 121589560, 121590446, 121590456, 121591384, 121603681, 121603692, 121603693; prostaglandin-H2 D-isomerase / glutathione transferase: 121598610, 121598952, 121601453.
- Links 4-(Methylnitrosamino)-1-(3-pyridyl)-1-butanol and 4-(Methylnitrosamino)-1-(3-pyridyl)-1-butanol glucuronide. 4-(Methylnitrosamino)-1-(3-pyridyl)-1-butanol + UDP-glucuronate <=> 4-(Methylnitrosamino)-1-(3-pyridyl)-1-butanol glucuronide + UDP (R09426, EC 2.4.1.17). Catalysed by glucuronosyltransferase: 121594386, 121594621, 121596092, 121596205, 121596206, 121588016, 121596940, 121597371, 121589073, 121591599, 121591600, 121591601, 121600575, 121601097, 121592696, 121603291, 121593687, 121594181.
- Links 4-(Methylnitrosamino)-1-(3-pyridyl)-1-butanol and NNAL-N-glucuronide. 4-(Methylnitrosamino)-1-(3-pyridyl)-1-butanol + UDP-glucuronate <=> NNAL-N-glucuronide + UDP (R09427, EC 2.4.1.17). Catalysed by glucuronosyltransferase: 121594386, 121594621, 121596092, 121596205, 121596206, 121588016, 121596940, 121597371, 121589073, 121591599, 121591600, 121591601, 121600575, 121601097, 121592696, 121603291, 121593687, 121594181.

## Compounds on the reference map, across all species
Nicotine; Naphthalene; 1,4-Naphthoquinone; Naphthalene-1,2-diol; 1,2-Dihydronaphthalene-1,2-diol; Chloroacetic acid; Trichloroethene; Aflatoxin B1; Chloral hydrate; Trichloroethanol; Benzo[a]pyrene; Bromobenzene; 1,2-Dibromoethane; TCE epoxide; Dichloroacetate; Trichloroacetate; Aflatoxin B1exo-8,9-epoxide-GSH; 2-Naphthol; 1-Naphthol; 1,1-Dichloroethylene; 1-Nitronaphthalene; 4-Bromophenol; 9-Hydroxybenzo[a]pyrene; 1,2-Naphthoquinone; 1,2-Dihydroxy-3,4-epoxy-1,2,3,4-tetrahydronaphthalene; 1,4-Dihydroxynaphthalene; (1R,2S)-Naphthalene 1,2-oxide; (1S,2R)-Naphthalene 1,2-oxide; 1-Nitrosonaphthalene; N-Hydroxy-1-aminonaphthalene; 1-Naphthylamine; (1R)-Hydroxy-(2R)-glutathionyl-1,2-dihydronaphthalene; (1S)-Hydroxy-(2S)-glutathionyl-1,2-dihydronaphthalene; (1R)-Glutathionyl-(2R)-hydroxy-1,2-dihydronaphthalene; (1R)-Hydroxy-(2R)-N-acetyl-L-cysteinyl-1,2-dihydronaphthalene; (1R)-N-Acetyl-L-cysteinyl-(2R)-hydroxy-1,2-dihydronaphthalene; (1S)-Hydroxy-(2S)-N-acetyl-L-cysteinyl-1,2-dihydronaphthalene; (1R,2R)-3-[(1,2-Dihydro-2-hydroxy-1-naphthalenyl)thio]-2-oxopropanoic acid; 1-Nitronaphthalene-5,6-oxide; 1-Nitro-5,6-dihydroxy-dihydronaphthalene; 1-Nitronaphthalene-7,8-oxide; 1-Nitro-7-hydroxy-8-glutathionyl-7,8-dihydronaphthalene; 1-Nitro-7-glutathionyl-8-hydroxy-7,8-dihydronaphthalene; 1-Nitro-5-hydroxy-6-glutathionyl-5,6-dihydronaphthalene; 1-Nitro-5-glutathionyl-6-hydroxy-5,6-dihydronaphthalene; Bromobenzene-3,4-oxide; Bromobenzene-2,3-oxide; 2-Bromophenol; Bromobenzene-2,3-dihydrodiol; 4-Bromocatechol; Bromobenzene-3,4-dihydrodiol; 4-Bromophenol-2,3-epoxide; 4-Bromo-3,5-cyclohexadiene-1,2-dione; 3,4-Dihydro-3-hydroxy-4-S-glutathionyl bromobenzene; 2,3-Dihydro-2-S-glutathionyl-3-hydroxy bromobenzene; Benzo[a]pyrene-9,10-oxide; Benzo[a]pyrene-7,8-oxide; Benzo[a]pyrene-4,5-oxide; Benzo[a]pyrene-7,8-dihydrodiol; Benzo[a]pyrene-7,8-dihydrodiol-9,10-oxide; 9-Hydroxybenzo[a]pyrene-4,5-oxide; 4,5-Dihydro-4-hydroxy-5-S-glutathionyl-benzo[a]pyrene; 7,8-Dihydro-7-hydroxy-8-S-glutathionyl-benzo[a]pyrene; 1,1-Dichloroethylene epoxide; 2,2-Dichloroacetaldehyde; Chloroacetyl chloride; 2,2-Dichloro-1,1-ethanediol; S-(2,2-Dichloro-1-hydroxy)ethyl glutathione; 2-S-Glutathionyl acetate; 2-(S-Glutathionyl)acetyl glutathione; S-(2-Chloroacetyl)glutathione; 2-(S-Glutathionyl)acetyl chloride; Chloral; Dichloroacetyl chloride; S-(1,2-Dichlorovinyl)glutathione; Trichloroethanol glucuronide; 2-Bromoacetaldehyde; S-(Formylmethyl)glutathione; Thiodiacetic acid; Thiodiacetic acid sulfoxide; Glutathione episulfonium ion; S-(2-Hydroxyethyl)glutathione; S-(2-Hydroxyethyl)-N-acetyl-L-cysteine; S-[2-(N7-Guanyl)ethyl]-N-acetyl-L-cysteine; 4-(N-Nitrosomethylamino)-1-(3-pyridyl)-1-butanone; Aflatoxin M1; 7,12-Dimethylbenz[a]anthracene; 1a,11b-Dihydro-4,9-dimethylbenz[a]anthra[3,4-b]oxirene; trans-3,4-Dihydro-3,4-dihydroxy-7,12-dimethylbenz[a]anthracene; (1aalpha,2beta,3alpha,11calpha)-1a,2,3,11c-Tetrahydro-6,11-dimethylbenzo[6,7]phenanthro[3,4-b]oxirene-2,3-diol; 7-Hydroxymethyl-12-methylbenz[a]anthracene; 7-Hydroxymethyl-12-methylbenz[a]anthracene sulfate; 4-[(Hydroxymethyl)nitrosoamino]-1-(3-pyridinyl)-1-butanone; 4-(Nitrosoamino)-1-(3-pyridinyl)-1-butanone; 4-Hydroxy-1-(3-pyridinyl)-1-butanone; 4-Hydroxy-4-(methylnitrosoamino)-1-(3-pyridinyl)-1-butanone; 4-Oxo-1-(3-pyridyl)-1-butanone; N-Nitrosomethanamine; 3-Succinoylpyridine; 4-(Methylnitrosamino)-1-(3-pyridyl)-1-butanol; 1-(Methylnitrosoamino)-4-(3-pyridinyl)-1,4-butanediol; 5-(3-Pyridyl)-2-hydroxytetrahydrofuran; gamma-Hydroxy-3-pyridinebutanoate; alpha-[3-[(Hydroxymethyl)nitrosoamino]propyl]-3-pyridinemethanol; alpha-[3-(Nitrosoamino)propyl]-3-pyridinemethanol; 1-(3-Pyridinyl)-1,4-butanediol; Aflatoxin Q1; Aflatoxin B1-exo-8,9-epoxide; Aflatoxin B1 diol; Aflatoxin B1 dialdehyde; 6-[2,3-Dihydroxy-1-(hydroxymethyl)propyl]-1,2-dihydro-7-hydroxy-9-methoxy-cyclopenta[c][1]benzopyran-3,4-dione; 1,2,3,4-Tetrahydro-alpha,7-dihydroxy-beta-(hydroxymethyl)-9-methoxy-3,4-dioxocyclopenta[c][1]benzopyran-6-propanal; alpha-(1,2-Dihydroxyethyl)-1,2,3,4-tetrahydro-7-hydroxy-9-methoxy-3,4-dioxocyclopenta[c][1]benzopyran-6-acetaldehyde; Aflatoxin-M1-8,9-epoxide; Aflatoxin B1-endo-8,9-epoxide; 4-(Methylnitrosamino)-1-(1-oxido-3-pyridinyl)-1-butanone; 4-(Methylnitrosamino)-1-(3-pyridyl-N-oxide)-1-butanol; 7,12-Dimethylbenz[a]anthracene 5,6-oxide; 4-(Methylnitrosamino)-1-(3-pyridyl)-1-butanol glucuronide; NNAL-N-glucuronide; trans-5,6-Dihydro-5,6-dihydroxy-7,12-dimethylbenz[a]anthracene
